AGORA2 Edwardsiella tarda FL6 60: Peptide metabolism
Organism: Edwardsiella tarda FL6 60
18 reactions and 6 genes.

1. Hydrolysis of L-alanyl-L-aspartate, EC 3.4.11.23
   L-alanyl-L-aspartate + Water <=> L-alanine + L-aspartate  (cytosol)
   Genes: 6666666.59001.peg.2657 or 6666666.59001.peg.747 or 6666666.59001.peg.1309 or 6666666.59001.peg.1189 or 6666666.59001.peg.692 or 6666666.59001.peg.2929

2. Hydrolysis of L-alanyl-L-glutamine, EC 3.4.11.23
   L-alanyl-L-glutamine + Water <=> L-alanine + L-glutamine  (cytosol)
   Genes: 6666666.59001.peg.2657 or 6666666.59001.peg.747 or 6666666.59001.peg.1309 or 6666666.59001.peg.1189 or 6666666.59001.peg.692 or 6666666.59001.peg.2929

3. Hydrolysis of L-alanyl-L-glutamate, EC 3.4.11.23
   L-alanyl-L-glutamate + Water <=> L-alanine + L-glutamate  (cytosol)
   Genes: 6666666.59001.peg.2657 or 6666666.59001.peg.747 or 6666666.59001.peg.1309 or 6666666.59001.peg.1189 or 6666666.59001.peg.692 or 6666666.59001.peg.2929

4. Hydrolysis of L-alanylglycine, EC 3.4.11.23
   L-alanylglycine + Water <=> L-alanine + Glycine  (cytosol)
   Genes: 6666666.59001.peg.2657 or 6666666.59001.peg.747 or 6666666.59001.peg.1309 or 6666666.59001.peg.1189 or 6666666.59001.peg.692 or 6666666.59001.peg.2929

5. Hydrolysis of L-alanyl-L-histidine, EC 3.4.11.23
   L-alanyl-L-histidine + Water <=> L-alanine + L-histidine  (cytosol)
   Genes: 6666666.59001.peg.2657 or 6666666.59001.peg.747 or 6666666.59001.peg.1309 or 6666666.59001.peg.1189 or 6666666.59001.peg.692 or 6666666.59001.peg.2929

6. Hydrolysis of L-alanyl-L-leucine, EC 3.4.11.23
   L-alanyl-L-leucine + Water <=> L-alanine + L-leucine  (cytosol)
   Genes: 6666666.59001.peg.2657 or 6666666.59001.peg.747 or 6666666.59001.peg.1309 or 6666666.59001.peg.1189 or 6666666.59001.peg.692 or 6666666.59001.peg.2929

7. Hydrolysis of L-alanyl-L-threonine, EC 3.4.11.23
   L-alanyl-L-threonine + Water <=> L-alanine + L-threonine  (cytosol)
   Genes: 6666666.59001.peg.2657 or 6666666.59001.peg.747 or 6666666.59001.peg.1309 or 6666666.59001.peg.1189 or 6666666.59001.peg.692 or 6666666.59001.peg.2929

8. Hydrolysis of L-methionyl-L-alanine, EC 3.4.11.23
   Water + L-methionyl-L-alanine <=> L-alanine + L-methionine  (cytosol)
   Genes: 6666666.59001.peg.2657 or 6666666.59001.peg.692 or 6666666.59001.peg.2929 or 6666666.59001.peg.747 or 6666666.59001.peg.1189 or 6666666.59001.peg.1309

9. Hydrolysis of Glycyl-L-methionine, EC 3.4.11.23
   Glycyl-L-methionine + Water <=> Glycine + L-methionine  (cytosol)
   Genes: 6666666.59001.peg.2657 or 6666666.59001.peg.747 or 6666666.59001.peg.1309 or 6666666.59001.peg.1189 or 6666666.59001.peg.692 or 6666666.59001.peg.2929

10. Hydrolysis of Glycyl-L-asparagine, EC 3.4.11.23
   Glycyl-L-asparagine + Water <=> L-asparagine + Glycine  (cytosol)
   Genes: 6666666.59001.peg.2657 or 6666666.59001.peg.747 or 6666666.59001.peg.1309 or 6666666.59001.peg.1189 or 6666666.59001.peg.692 or 6666666.59001.peg.2929

11. Hydrolysis of Glycyl-L-aspartate, EC 3.4.11.23
   Glycyl-L-aspartate + Water <=> L-aspartate + Glycine  (cytosol)
   Genes: 6666666.59001.peg.2657 or 6666666.59001.peg.747 or 6666666.59001.peg.1309 or 6666666.59001.peg.1189 or 6666666.59001.peg.692 or 6666666.59001.peg.2929

12. Hydrolysis of Glycyl-L-glutamine, EC 3.4.11.23
   Glycyl-L-glutamine + Water <=> L-glutamine + Glycine  (cytosol)
   Genes: 6666666.59001.peg.2657 or 6666666.59001.peg.747 or 6666666.59001.peg.1309 or 6666666.59001.peg.1189 or 6666666.59001.peg.692 or 6666666.59001.peg.2929

13. Hydrolysis of Glycyl-L-glutamate, EC 3.4.11.23
   Glycyl-L-glutamate + Water <=> L-glutamate + Glycine  (cytosol)
   Genes: 6666666.59001.peg.2657 or 6666666.59001.peg.747 or 6666666.59001.peg.1309 or 6666666.59001.peg.1189 or 6666666.59001.peg.692 or 6666666.59001.peg.2929

14. Hydrolysis of Glycylleucine, EC 3.4.11.2
   Glycylleucine + Water <=> Glycine + L-leucine  (cytosol)
   Genes: 6666666.59001.peg.2657 or 6666666.59001.peg.747 or 6666666.59001.peg.1309 or 6666666.59001.peg.1189 or 6666666.59001.peg.692 or 6666666.59001.peg.2929

15. Hydrolysis of Glycylphenylalanine, EC 3.4.11.2
   Glycylphenylalanine + Water <=> Glycine + L-phenylalanine  (cytosol)
   Genes: 6666666.59001.peg.2657 or 6666666.59001.peg.747 or 6666666.59001.peg.1309 or 6666666.59001.peg.1189 or 6666666.59001.peg.692 or 6666666.59001.peg.2929

16. Hydrolysis of Prolylglycine, EC 3.4.13.18
   Glycylproline + Water <=> Glycine + L-proline  (cytosol)
   Genes: 6666666.59001.peg.2657 or 6666666.59001.peg.747 or 6666666.59001.peg.1309 or 6666666.59001.peg.1189 or 6666666.59001.peg.692 or 6666666.59001.peg.2929

17. Hydrolysis of Glycyl-L-tyrosine, EC 3.4.11.23
   Glycyl-L-tyrosine + Water <=> Glycine + L-tyrosine  (cytosol)
   Genes: 6666666.59001.peg.2657 or 6666666.59001.peg.747 or 6666666.59001.peg.1309 or 6666666.59001.peg.1189 or 6666666.59001.peg.692 or 6666666.59001.peg.2929

18. Gly-Cys aminopeptidase
   Gly-Cys + Water => L-cysteine + Glycine  (cytosol)
   Genes: 6666666.59001.peg.2657 or 6666666.59001.peg.747 or 6666666.59001.peg.1309 or 6666666.59001.peg.1189 or 6666666.59001.peg.692 or 6666666.59001.peg.2929

Genes: 6666666.59001.peg.2657, 6666666.59001.peg.747, 6666666.59001.peg.1309, 6666666.59001.peg.1189, 6666666.59001.peg.692, 6666666.59001.peg.2929